Phytohormones > auxin > perception and signal transduction
Arabidopsis thaliana, MapMan bin assignment (Mercator4 X4, Ensembl Plants 39)

Identifier: 11.2.2
Parent bin: Phytohormones > auxin
Child terms with annotated genes: Phytohormones > auxin > perception and signal transduction > receptor complex (7); Phytohormones > auxin > perception and signal transduction > TPL-type transcriptional repressor (5)

Phytohormones > auxin > perception and signal transduction > receptor complex (7):
AFB2, AFB3, AFB4, AFB5, GRH1, IAA18, PAP1

Phytohormones > auxin > perception and signal transduction > TPL-type transcriptional repressor (5):
WSIP2, TPR2, TPR1, TPL, TPR3
